A KEGG organism pathway
Organism: Microvirga ossetica (Prokaryotes > Bacteria > Alphaproteobacteria > Microvirga)
The steps and any description are KEGG's general ones. This genome's genes are matched to them by orthology.

Reactions
Trinitrotoluene => 4-Hydroxylamino-2,6-dinitrotoluene. Trinitrotoluene + 2 NADPH + 2 H+ <=> 4-Hydroxylamino-2,6-dinitrotoluene + 2 NADP+ + H2O (R08014, EC 1.-.-.-). Catalysed by N-ethylmaleimide reductase: BB934_21285.
Trinitrotoluene => 4-Hydroxylamino-2,6-dinitrotoluene. Trinitrotoluene + 2 NADH + 2 H+ <=> 4-Hydroxylamino-2,6-dinitrotoluene + 2 NAD+ + H2O (R08017, EC 1.-.-.-). Catalysed by N-ethylmaleimide reductase: BB934_21285.
Trinitrotoluene => 2-Hydroxylamino-4,6-dinitrotoluene. Trinitrotoluene + 2 NADH + 2 H+ <=> 2-Hydroxylamino-4,6-dinitrotoluene + 2 NAD+ + H2O (R08042, EC 1.-.-.-). Catalysed by N-ethylmaleimide reductase: BB934_21285.
2,4-Dinitrotoluene => 4-Methyl-5-nitrocatechol. 2,4-Dinitrotoluene + NADH + Oxygen + H+ <=> 4-Methyl-5-nitrocatechol + NAD+ + Nitrite (R09233, EC 1.14.12.24). Catalysed by naphthalene 1,2-dioxygenase ferredoxin reductase component: BB934_42075.

Name of this pathway: Nitrotoluene degradation - Microvirga ossetica
KEGG pathway moc00633
Class: Metabolism > Xenobiotics biodegradation and metabolism
